Organism: Candidatus Synechococcus spongiarum. Proteins placed by automatic annotation (unreviewed entries).

Sub-pathway: (S)-tetrahydrodipicolinate from L-aspartate
Step 1 of 4: aspartate kinase (EC 2.7.2.4). Genes: FLM9_83 (A0A164YZF4)
  L-aspartate + ATP = 4-phospho-L-aspartate + ADP [RHEA:23776]
Step 2 of 4: aspartate-semialdehyde dehydrogenase (EC 1.2.1.11). Genes: asd (FLM9_796, A0A171DGI8)
  L-aspartate 4-semialdehyde + phosphate + NADP(+) = 4-phospho-L-aspartate + NADPH + H(+) [RHEA:24284]
Step 3 of 4: 4-hydroxy-tetrahydrodipicolinate synthase (EC 4.3.3.7). Genes: dapA (FLM9_795, A0A164Y3I2)
  L-aspartate 4-semialdehyde + pyruvate = (2S,4S)-4-hydroxy-2,3,4,5-tetrahydrodipicolinate + H2O + H(+) [RHEA:34171]
Step 4 of 4: 4-hydroxy-tetrahydrodipicolinate reductase (EC 1.17.1.8). Genes: dapB (FLM9_693, A0A171DGE0)
  (S)-2,3,4,5-tetrahydrodipicolinate + NADP(+) + H2O = (2S,4S)-4-hydroxy-2,3,4,5-tetrahydrodipicolinate + NADPH + H(+) [RHEA:35331]
  (S)-2,3,4,5-tetrahydrodipicolinate + NAD(+) + H2O = (2S,4S)-4-hydroxy-2,3,4,5-tetrahydrodipicolinate + NADH + H(+) [RHEA:35323]

Sub-pathway: L-lysine from DL-2,6-diaminopimelate
Step 1 of 1: diaminopimelate decarboxylase (EC 4.1.1.20). Genes: lysA (FLM9_1428, A0A161KAG5)
  meso-2,6-diaminopimelate + H(+) = L-lysine + CO2 [RHEA:15101]

Sub-pathway: LL-2,6-diaminopimelate from (S)-tetrahydrodipicolinate (aminotransferase route)
Step 1 of 1: LL-diaminopimelate aminotransferase (EC 2.6.1.83). Genes: dapL (FLM9_128, A0A164YUV3)
  (2S,6S)-2,6-diaminopimelate + 2-oxoglutarate = (S)-2,3,4,5-tetrahydrodipicolinate + L-glutamate + H2O + H(+) [RHEA:23988]

Pathway: L-lysine biosynthesis via DAP pathway (amino-acid biosynthesis) in Candidatus Synechococcus spongiarum.
